Gluconeogenesis in Kerstersia gyiorum SWMUKG01

Genome GCF_004551665.1 (Betaproteobacteria); 3 of 6 orthologous groups present.

- PpsA, Phosphoenolpyruvate synthase/pyruvate phosphate dikinase (COG0574; EC 2.7.9.1;EC 2.7.9.2): EHF36_RS08655 (WP_068372257.1, 790 aa)
- Fbp, Fructose-1,6-bisphosphatase (COG0158; EC 3.1.3.11): EHF36_RS05035 (WP_068373898.1, 339 aa)
- SuhB, Archaeal fructose-1,6-bisphosphatase (COG0483; EC 3.1.3.11): EHF36_RS08130 (WP_134838395.1, 313 aa), EHF36_RS12085 (WP_068370353.1, 261 aa), EHF36_RS14355 (WP_068367759.1, 300 aa)
Not found in this genome: PckA (COG1866), PckG (COG1274), FbpC (COG3855)
